MapMan bin: RNA biosynthesis > transcriptional regulation > NIN-like  transcription factor superfamily
Species: Pisum sativum
Database: MapMan bin assignment (PLAZA 5.0)
Identifier: 15.5.6
Parent bin: RNA biosynthesis > transcriptional regulation
Child terms with annotated genes: RNA biosynthesis > transcriptional regulation > NIN-like  transcription factor superfamily > transcription factor (RKD) (6); RNA biosynthesis > transcriptional regulation > NIN-like  transcription factor superfamily > transcription factor (NLP) (5)

RNA biosynthesis > transcriptional regulation > NIN-like  transcription factor superfamily > transcription factor (RKD) (6):
- Psat4g050920
- Psat7g051600
- Psat5g182200
- Psat5g030600
- Psat5g076200
- Psat2g149160

RNA biosynthesis > transcriptional regulation > NIN-like  transcription factor superfamily > transcription factor (NLP) (5):
- Psat7g208800
- Psat0s498g0160
- Psat6g197400
- Psat2g001120
- Psat5g291840
